A KEGG organism pathway
Organism: Sciurus carolinensis (gray squirrel) (Eukaryotes > Animals > Mammals > Rodents)
Projected from a reference pathway through KEGG orthologs, so not all of it need apply to this organism.

[Reactions]
Naphthalene => (1S,2R)-Naphthalene 1,2-oxide + (1R,2S)-Naphthalene 1,2-oxide. Naphthalene + NADPH + Oxygen + H+ <=> (1R,2S)-Naphthalene 1,2-oxide + NADP+ + H2O (R07000, EC 1.14.14.1, 1.14.14.-). Catalysed by cytochrome P450 family 1 subfamily A1: 124977051; cytochrome P450 family 1 subfamily A2: 124977052; cytochrome P450 family 2 subfamily E1: 124974930; cytochrome P450 family 2 subfamily F: 124966482; cytochrome P450 family 2 subfamily S1: 124966018.
(1R,2S)-Naphthalene 1,2-oxide => (1R)-Hydroxy-(2R)-glutathionyl-1,2-dihydronaphthalene. (1R,2S)-Naphthalene 1,2-oxide + Glutathione <=> (1R)-Hydroxy-(2R)-glutathionyl-1,2-dihydronaphthalene (R07002, EC 2.5.1.18). Catalysed by glutathione S-transferase: 124959946, Mgst3 (124962123), 124968900, Mgst1 (124981949), Gstm3 (124984941), 124985125, Gsto1 (124985126), 124988839, 124988855, 124988863, 124988873, 124988903, 124989026, 124989027, 124989538, 124989702, 124990142, 124991125, 124991622, 124991662, 124994992; prostaglandin-H2 D-isomerase / glutathione transferase: Hpgds (124994390); glutathione S-transferase kappa 1: Gstk1 (124991836); glutathione S-transferase P: Gstp1 (124958870).
(1R,2S)-Naphthalene 1,2-oxide => 1,2-Dihydronaphthalene-1,2-diol. (1R,2S)-Naphthalene 1,2-oxide + H2O <=> 1,2-Dihydronaphthalene-1,2-diol (R07013, EC 3.3.2.9). Catalysed by microsomal epoxide hydrolase: Ephx1 (124961084).
1,2-Dihydronaphthalene-1,2-diol => Naphthalene-1,2-diol. 1,2-Dihydronaphthalene-1,2-diol + NADP+ <=> Naphthalene-1,2-diol + NADPH + H+ (R07015, EC 1.3.1.20). Catalysed by dihydrodiol dehydrogenase / D-xylose 1-dehydrogenase (NADP): Dhdh (124966988).
(1S,2R)-Naphthalene 1,2-oxide => (1R)-Glutathionyl-(2R)-hydroxy-1,2-dihydronaphthalene. (1S,2R)-Naphthalene 1,2-oxide + Glutathione <=> (1R)-Glutathionyl-(2R)-hydroxy-1,2-dihydronaphthalene (R07003, EC 2.5.1.18). Catalysed by glutathione S-transferase: 124959946, Mgst3, 124968900, Mgst1, Gstm3, 124985125, Gsto1, 124988839, 124988855, 124988863, 124988873, 124988903, 124989026, 124989027, 124989538, 124989702, 124990142, 124991125, 124991622, 124991662, 124994992; prostaglandin-H2 D-isomerase / glutathione transferase: Hpgds; glutathione S-transferase kappa 1: Gstk1; glutathione S-transferase P: Gstp1.
(1S,2R)-Naphthalene 1,2-oxide => (1S)-Hydroxy-(2S)-glutathionyl-1,2-dihydronaphthalene. (1S,2R)-Naphthalene 1,2-oxide + Glutathione <=> (1S)-Hydroxy-(2S)-glutathionyl-1,2-dihydronaphthalene (R07004, EC 2.5.1.18). Catalysed by glutathione S-transferase: 124959946, Mgst3, 124968900, Mgst1, Gstm3, 124985125, Gsto1, 124988839, 124988855, 124988863, 124988873, 124988903, 124989026, 124989027, 124989538, 124989702, 124990142, 124991125, 124991622, 124991662, 124994992; prostaglandin-H2 D-isomerase / glutathione transferase: Hpgds; glutathione S-transferase kappa 1: Gstk1; glutathione S-transferase P: Gstp1.
(1S,2R)-Naphthalene 1,2-oxide => 1,2-Dihydronaphthalene-1,2-diol. (1S,2R)-Naphthalene 1,2-oxide + H2O <=> 1,2-Dihydronaphthalene-1,2-diol (R07014, EC 3.3.2.9). Catalysed by microsomal epoxide hydrolase: Ephx1.
Naphthalene => (1S,2R)-Naphthalene 1,2-oxide + (1R,2S)-Naphthalene 1,2-oxide. Naphthalene + NADPH + Oxygen + H+ <=> (1S,2R)-Naphthalene 1,2-oxide + NADP+ + H2O (R07001, EC 1.14.14.1, 1.14.14.-). Catalysed by cytochrome P450 family 1 subfamily A1: 124977051; cytochrome P450 family 1 subfamily A2: 124977052; cytochrome P450 family 2 subfamily E1: 124974930; cytochrome P450 family 2 subfamily F: 124966482; cytochrome P450 family 2 subfamily S1: 124966018.
1-Nitronaphthalene => 1-Nitronaphthalene-5,6-oxide + 1-Nitronaphthalene-7,8-oxide. 1-Nitronaphthalene + NADPH + Oxygen + H+ <=> 1-Nitronaphthalene-7,8-oxide + NADP+ + H2O (R07021, EC 1.14.14.1, 1.14.14.-). Catalysed by cytochrome P450 family 1 subfamily A1: 124977051; cytochrome P450 family 1 subfamily A2: 124977052; cytochrome P450 family 2 subfamily E1: 124974930.
1-Nitronaphthalene-7,8-oxide => 1-Nitro-7-hydroxy-8-glutathionyl-7,8-dihydronaphthalene. 1-Nitronaphthalene-7,8-oxide + Glutathione <=> 1-Nitro-7-hydroxy-8-glutathionyl-7,8-dihydronaphthalene (R07023, EC 2.5.1.18). Catalysed by glutathione S-transferase: 124959946, Mgst3, 124968900, Mgst1, Gstm3, 124985125, Gsto1, 124988839, 124988855, 124988863, 124988873, 124988903, 124989026, 124989027, 124989538, 124989702, 124990142, 124991125, 124991622, 124991662, 124994992; prostaglandin-H2 D-isomerase / glutathione transferase: Hpgds; glutathione S-transferase kappa 1: Gstk1; glutathione S-transferase P: Gstp1.
1-Nitronaphthalene-7,8-oxide => 1-Nitro-7-glutathionyl-8-hydroxy-7,8-dihydronaphthalene. 1-Nitronaphthalene-7,8-oxide + Glutathione <=> 1-Nitro-7-glutathionyl-8-hydroxy-7,8-dihydronaphthalene (R07024, EC 2.5.1.18). Catalysed by glutathione S-transferase: 124959946, Mgst3, 124968900, Mgst1, Gstm3, 124985125, Gsto1, 124988839, 124988855, 124988863, 124988873, 124988903, 124989026, 124989027, 124989538, 124989702, 124990142, 124991125, 124991622, 124991662, 124994992; prostaglandin-H2 D-isomerase / glutathione transferase: Hpgds; glutathione S-transferase kappa 1: Gstk1; glutathione S-transferase P: Gstp1.
1-Nitronaphthalene-5,6-oxide => 1-Nitro-5-hydroxy-6-glutathionyl-5,6-dihydronaphthalene. 1-Nitronaphthalene-5,6-oxide + Glutathione <=> 1-Nitro-5-hydroxy-6-glutathionyl-5,6-dihydronaphthalene (R07025, EC 2.5.1.18). Catalysed by glutathione S-transferase: 124959946, Mgst3, 124968900, Mgst1, Gstm3, 124985125, Gsto1, 124988839, 124988855, 124988863, 124988873, 124988903, 124989026, 124989027, 124989538, 124989702, 124990142, 124991125, 124991622, 124991662, 124994992; prostaglandin-H2 D-isomerase / glutathione transferase: Hpgds; glutathione S-transferase kappa 1: Gstk1; glutathione S-transferase P: Gstp1.
1-Nitronaphthalene-5,6-oxide => 1-Nitro-5-glutathionyl-6-hydroxy-5,6-dihydronaphthalene. 1-Nitronaphthalene-5,6-oxide + Glutathione <=> 1-Nitro-5-glutathionyl-6-hydroxy-5,6-dihydronaphthalene (R07026, EC 2.5.1.18). Catalysed by glutathione S-transferase: 124959946, Mgst3, 124968900, Mgst1, Gstm3, 124985125, Gsto1, 124988839, 124988855, 124988863, 124988873, 124988903, 124989026, 124989027, 124989538, 124989702, 124990142, 124991125, 124991622, 124991662, 124994992; prostaglandin-H2 D-isomerase / glutathione transferase: Hpgds; glutathione S-transferase kappa 1: Gstk1; glutathione S-transferase P: Gstp1.
1-Nitronaphthalene-5,6-oxide => 1-Nitro-5,6-dihydroxy-dihydronaphthalene. 1-Nitronaphthalene-5,6-oxide + H2O <=> 1-Nitro-5,6-dihydroxy-dihydronaphthalene (R07027, EC 3.3.2.9). Catalysed by microsomal epoxide hydrolase: Ephx1.
1-Nitronaphthalene => 1-Nitronaphthalene-5,6-oxide + 1-Nitronaphthalene-7,8-oxide. 1-Nitronaphthalene + NADPH + Oxygen + H+ <=> 1-Nitronaphthalene-5,6-oxide + NADP+ + H2O (R07022, EC 1.14.14.1, 1.14.14.-). Catalysed by cytochrome P450 family 1 subfamily A1: 124977051; cytochrome P450 family 1 subfamily A2: 124977052; cytochrome P450 family 2 subfamily E1: 124974930.
Bromobenzene => Bromobenzene-3,4-oxide. Bromobenzene + NADPH + Oxygen + H+ <=> Bromobenzene-3,4-oxide + NADP+ + H2O (R07066, EC 1.14.14.-). Catalysed by cytochrome P450 family 2 subfamily E1: 124974930.
Bromobenzene-3,4-oxide => 3,4-Dihydro-3-hydroxy-4-S-glutathionyl bromobenzene. Bromobenzene-3,4-oxide + Glutathione <=> 3,4-Dihydro-3-hydroxy-4-S-glutathionyl bromobenzene (R07069, EC 2.5.1.18). Catalysed by glutathione S-transferase: 124959946, Mgst3, 124968900, Mgst1, Gstm3, 124985125, Gsto1, 124988839, 124988855, 124988863, 124988873, 124988903, 124989026, 124989027, 124989538, 124989702, 124990142, 124991125, 124991622, 124991662, 124994992; prostaglandin-H2 D-isomerase / glutathione transferase: Hpgds; glutathione S-transferase kappa 1: Gstk1; glutathione S-transferase P: Gstp1.
Bromobenzene-3,4-oxide => Bromobenzene-3,4-dihydrodiol. Bromobenzene-3,4-oxide + H2O <=> Bromobenzene-3,4-dihydrodiol (R07071, EC 3.3.2.9). Catalysed by microsomal epoxide hydrolase: Ephx1.
4-Bromophenol => 4-Bromophenol-2,3-epoxide. 4-Bromophenol + NADPH + Oxygen + H+ <=> 4-Bromophenol-2,3-epoxide + NADP+ + H2O (R07075, EC 1.14.14.-). Catalysed by cytochrome P450 family 2 subfamily E1: 124974930.
Bromobenzene => Bromobenzene-2,3-oxide. Bromobenzene + NADPH + Oxygen + H+ <=> Bromobenzene-2,3-oxide + NADP+ + H2O (R07068, EC 1.14.14.-). Catalysed by cytochrome P450 family 2 subfamily E1: 124974930.
Bromobenzene-2,3-oxide => 2,3-Dihydro-2-S-glutathionyl-3-hydroxy bromobenzene. Bromobenzene-2,3-oxide + Glutathione <=> 2,3-Dihydro-2-S-glutathionyl-3-hydroxy bromobenzene (R07070, EC 2.5.1.18). Catalysed by glutathione S-transferase: 124959946, Mgst3, 124968900, Mgst1, Gstm3, 124985125, Gsto1, 124988839, 124988855, 124988863, 124988873, 124988903, 124989026, 124989027, 124989538, 124989702, 124990142, 124991125, 124991622, 124991662, 124994992; prostaglandin-H2 D-isomerase / glutathione transferase: Hpgds; glutathione S-transferase kappa 1: Gstk1; glutathione S-transferase P: Gstp1.
Bromobenzene-2,3-oxide => Bromobenzene-2,3-dihydrodiol. Bromobenzene-2,3-oxide + H2O <=> Bromobenzene-2,3-dihydrodiol (R07072, EC 3.3.2.9). Catalysed by microsomal epoxide hydrolase: Ephx1.
Benzo[a]pyrene => Benzo[a]pyrene-4,5-oxide + Benzo[a]pyrene-9,10-oxide + Benzo[a]pyrene-7,8-oxide. Benzo[a]pyrene + NADPH + Oxygen + H+ <=> Benzo[a]pyrene-9,10-oxide + NADP+ + H2O (R07079, EC 1.14.14.1, 1.14.14.-). Catalysed by cytochrome P450 family 1 subfamily A1: 124977051; cytochrome P450 family 1 subfamily B1: 124962692; cytochrome P450 family 2 subfamily C9: 124985776.
Benzo[a]pyrene-7,8-oxide => Benzo[a]pyrene-7,8-dihydrodiol. Benzo[a]pyrene-7,8-oxide + H2O <=> Benzo[a]pyrene-7,8-dihydrodiol (R07082, EC 3.3.2.9). Catalysed by microsomal epoxide hydrolase: Ephx1.
Benzo[a]pyrene-7,8-dihydrodiol => 7,8-Dihydro-7-hydroxy-8-S-glutathionyl-benzo[a]pyrene. Benzo[a]pyrene-7,8-dihydrodiol + Glutathione <=> 7,8-Dihydro-7-hydroxy-8-S-glutathionyl-benzo[a]pyrene + H2O (R07084, EC 2.5.1.18). Catalysed by glutathione S-transferase: 124959946, Mgst3, 124968900, Mgst1, Gstm3, 124985125, Gsto1, 124988839, 124988855, 124988863, 124988873, 124988903, 124989026, 124989027, 124989538, 124989702, 124990142, 124991125, 124991622, 124991662, 124994992; prostaglandin-H2 D-isomerase / glutathione transferase: Hpgds; glutathione S-transferase kappa 1: Gstk1; glutathione S-transferase P: Gstp1.
Benzo[a]pyrene-7,8-dihydrodiol => Benzo[a]pyrene-7,8-dihydrodiol-9,10-oxide. Benzo[a]pyrene-7,8-dihydrodiol + NADPH + Oxygen + H+ <=> Benzo[a]pyrene-7,8-dihydrodiol-9,10-oxide + NADP+ + H2O (R07085, EC 1.14.14.1, 1.14.14.-). Catalysed by cytochrome P450 family 1 subfamily A1: 124977051; cytochrome P450 family 1 subfamily B1: 124962692; cytochrome P450 family 2 subfamily C9: 124985776.
9-Hydroxybenzo[a]pyrene => 9-Hydroxybenzo[a]pyrene-4,5-oxide. 9-Hydroxybenzo[a]pyrene + NADPH + Oxygen + H+ <=> 9-Hydroxybenzo[a]pyrene-4,5-oxide + NADP+ + H2O (R07087, EC 1.14.14.1, 1.14.14.-). Catalysed by cytochrome P450 family 1 subfamily A1: 124977051; cytochrome P450 family 1 subfamily B1: 124962692; cytochrome P450 family 2 subfamily C9: 124985776.
Benzo[a]pyrene-4,5-oxide => 4,5-Dihydro-4-hydroxy-5-S-glutathionyl-benzo[a]pyrene. Benzo[a]pyrene-4,5-oxide + Glutathione <=> 4,5-Dihydro-4-hydroxy-5-S-glutathionyl-benzo[a]pyrene (R07083, EC 2.5.1.18). Catalysed by glutathione S-transferase: 124959946, Mgst3, 124968900, Mgst1, Gstm3, 124985125, Gsto1, 124988839, 124988855, 124988863, 124988873, 124988903, 124989026, 124989027, 124989538, 124989702, 124990142, 124991125, 124991622, 124991662, 124994992; prostaglandin-H2 D-isomerase / glutathione transferase: Hpgds; glutathione S-transferase kappa 1: Gstk1; glutathione S-transferase P: Gstp1.
Benzo[a]pyrene => Benzo[a]pyrene-4,5-oxide + Benzo[a]pyrene-9,10-oxide + Benzo[a]pyrene-7,8-oxide. Benzo[a]pyrene + NADPH + Oxygen + H+ <=> Benzo[a]pyrene-7,8-oxide + NADP+ + H2O (R07080, EC 1.14.14.1, 1.14.14.-). Catalysed by cytochrome P450 family 1 subfamily A1: 124977051; cytochrome P450 family 1 subfamily B1: 124962692; cytochrome P450 family 2 subfamily C9: 124985776.
Benzo[a]pyrene => Benzo[a]pyrene-4,5-oxide + Benzo[a]pyrene-9,10-oxide + Benzo[a]pyrene-7,8-oxide. Benzo[a]pyrene + NADPH + Oxygen + H+ <=> Benzo[a]pyrene-4,5-oxide + NADP+ + H2O (R07081, EC 1.14.14.1, 1.14.14.-). Catalysed by cytochrome P450 family 1 subfamily A1: 124977051; cytochrome P450 family 1 subfamily B1: 124962692; cytochrome P450 family 2 subfamily C9: 124985776.
1,1-Dichloroethylene => 2,2-Dichloroacetaldehyde. 1,1-Dichloroethylene + NADPH + Oxygen + H+ <=> 2,2-Dichloroacetaldehyde + NADP+ + H2O (R07088, EC 1.14.14.-). Catalysed by cytochrome P450 family 2 subfamily E1: 124974930.
2,2-Dichloroacetaldehyde => S-(2,2-Dichloro-1-hydroxy)ethyl glutathione. 2,2-Dichloroacetaldehyde + Glutathione <=> S-(2,2-Dichloro-1-hydroxy)ethyl glutathione (R07091, EC 2.5.1.18). Catalysed by glutathione S-transferase: 124959946, Mgst3, 124968900, Mgst1, Gstm3, 124985125, Gsto1, 124988839, 124988855, 124988863, 124988873, 124988903, 124989026, 124989027, 124989538, 124989702, 124990142, 124991125, 124991622, 124991662, 124994992; prostaglandin-H2 D-isomerase / glutathione transferase: Hpgds; glutathione S-transferase kappa 1: Gstk1; glutathione S-transferase P: Gstp1.
1,1-Dichloroethylene => 1,1-Dichloroethylene epoxide. 1,1-Dichloroethylene + NADPH + Oxygen + H+ <=> 1,1-Dichloroethylene epoxide + NADP+ + H2O (R07089, EC 1.14.14.-). Catalysed by cytochrome P450 family 2 subfamily E1: 124974930.
1,1-Dichloroethylene epoxide => 2-(S-Glutathionyl)acetyl chloride. 1,1-Dichloroethylene epoxide + Glutathione <=> 2-(S-Glutathionyl)acetyl chloride + Hydrochloric acid (R07092, EC 2.5.1.18). Catalysed by glutathione S-transferase: 124959946, Mgst3, 124968900, Mgst1, Gstm3, 124985125, Gsto1, 124988839, 124988855, 124988863, 124988873, 124988903, 124989026, 124989027, 124989538, 124989702, 124990142, 124991125, 124991622, 124991662, 124994992; prostaglandin-H2 D-isomerase / glutathione transferase: Hpgds; glutathione S-transferase kappa 1: Gstk1; glutathione S-transferase P: Gstp1.
2-(S-Glutathionyl)acetyl chloride => 2-(S-Glutathionyl)acetyl glutathione. 2-(S-Glutathionyl)acetyl chloride + Glutathione <=> 2-(S-Glutathionyl)acetyl glutathione + Hydrochloric acid (R07094, EC 2.5.1.18). Catalysed by glutathione S-transferase: 124959946, Mgst3, 124968900, Mgst1, Gstm3, 124985125, Gsto1, 124988839, 124988855, 124988863, 124988873, 124988903, 124989026, 124989027, 124989538, 124989702, 124990142, 124991125, 124991622, 124991662, 124994992; prostaglandin-H2 D-isomerase / glutathione transferase: Hpgds; glutathione S-transferase kappa 1: Gstk1; glutathione S-transferase P: Gstp1.
1,1-Dichloroethylene => Chloroacetyl chloride. 1,1-Dichloroethylene + NADPH + Oxygen + H+ <=> Chloroacetyl chloride + NADP+ + H2O (R07090, EC 1.14.14.-). Catalysed by cytochrome P450 family 2 subfamily E1: 124974930.
Chloroacetyl chloride => S-(2-Chloroacetyl)glutathione. Chloroacetyl chloride + Glutathione <=> S-(2-Chloroacetyl)glutathione + Hydrochloric acid (R07093, EC 2.5.1.18). Catalysed by glutathione S-transferase: 124959946, Mgst3, 124968900, Mgst1, Gstm3, 124985125, Gsto1, 124988839, 124988855, 124988863, 124988873, 124988903, 124989026, 124989027, 124989538, 124989702, 124990142, 124991125, 124991622, 124991662, 124994992; prostaglandin-H2 D-isomerase / glutathione transferase: Hpgds; glutathione S-transferase kappa 1: Gstk1; glutathione S-transferase P: Gstp1.
Trichloroethene => TCE epoxide. Trichloroethene + NADPH + Oxygen + H+ <=> TCE epoxide + NADP+ + H2O (R07098, EC 1.14.14.1, 1.14.14.-). Catalysed by cytochrome P450 family 1 subfamily A1: 124977051; cytochrome P450 family 1 subfamily A2: 124977052; cytochrome P450 family 2 subfamily E1: 124974930.
Trichloroethene <=> Chloral. Trichloroethene + NADPH + Oxygen + H+ <=> Chloral + NADP+ + H2O (R07099, EC 1.14.14.1, 1.14.14.-). Catalysed by cytochrome P450 family 1 subfamily A1: 124977051; cytochrome P450 family 1 subfamily A2: 124977052; cytochrome P450 family 2 subfamily E1: 124974930.
Chloral hydrate => Trichloroacetate. Chloral hydrate + NAD+ <=> Trichloroacetate + NADH + H+ (R07104, EC 1.2.1.5). Catalysed by aldehyde dehydrogenase (NAD(P)+): Aldh3b1 (124958629), 124958645, Aldh3a1 (124980317).
Chloral hydrate => Trichloroethanol. Chloral hydrate + NADH + H+ <=> Trichloroethanol + NAD+ + H2O (R07105, EC 1.1.1.1). Catalysed by S-(hydroxymethyl)glutathione dehydrogenase / alcohol dehydrogenase: 124994960; alcohol dehydrogenase 1/7: Adh7 (124994496), 124994588; alcohol dehydrogenase 4: Adh4 (124994994).
Trichloroethanol <=> Trichloroethanol glucuronide. Trichloroethanol + UDP-glucuronate <=> Trichloroethanol glucuronide + UDP (R07106, EC 2.4.1.17). Catalysed by glucuronosyltransferase: 124979551, 124979722, 124979723, 124979724, 124980284, 124980343, 124981344, 124981346, 124981351, 124994473, 124994571, 124994574, 124994603, 124994803, 124994935.
Trichloroethanol => Trichloroacetate. Trichloroethanol + 2 NADPH + 2 Oxygen + 2 H+ <=> Trichloroacetate + 2 NADP+ + 3 H2O (R07107, EC 1.14.14.-). Catalysed by cytochrome P450 family 2 subfamily E1: 124974930.
Trichloroethene => S-(1,2-Dichlorovinyl)glutathione. Trichloroethene + Glutathione <=> S-(1,2-Dichlorovinyl)glutathione + Hydrochloric acid (R07100, EC 2.5.1.18). Catalysed by glutathione S-transferase: 124959946, Mgst3, 124968900, Mgst1, Gstm3, 124985125, Gsto1, 124988839, 124988855, 124988863, 124988873, 124988903, 124989026, 124989027, 124989538, 124989702, 124990142, 124991125, 124991622, 124991662, 124994992; prostaglandin-H2 D-isomerase / glutathione transferase: Hpgds; glutathione S-transferase kappa 1: Gstk1; glutathione S-transferase P: Gstp1.
1,2-Dibromoethane => 2-Bromoacetaldehyde. 1,2-Dibromoethane + NADPH + Oxygen + H+ <=> 2-Bromoacetaldehyde + NADP+ + H2O + Hydrobromic acid (R07112, EC 1.14.14.-). Catalysed by cytochrome P450 family 2 subfamily E1: 124974930.
2-Bromoacetaldehyde => S-(Formylmethyl)glutathione. 2-Bromoacetaldehyde + Glutathione <=> S-(Formylmethyl)glutathione + Hydrobromic acid (R07116, EC 2.5.1.18). Catalysed by glutathione S-transferase: 124959946, Mgst3, 124968900, Mgst1, Gstm3, 124985125, Gsto1, 124988839, 124988855, 124988863, 124988873, 124988903, 124989026, 124989027, 124989538, 124989702, 124990142, 124991125, 124991622, 124991662, 124994992; prostaglandin-H2 D-isomerase / glutathione transferase: Hpgds; glutathione S-transferase kappa 1: Gstk1; glutathione S-transferase P: Gstp1.
1,2-Dibromoethane => Glutathione episulfonium ion. 1,2-Dibromoethane + Glutathione + H+ <=> Glutathione episulfonium ion + 2 Hydrobromic acid (R07113, EC 2.5.1.18). Catalysed by glutathione S-transferase: 124959946, Mgst3, 124968900, Mgst1, Gstm3, 124985125, Gsto1, 124988839, 124988855, 124988863, 124988873, 124988903, 124989026, 124989027, 124989538, 124989702, 124990142, 124991125, 124991622, 124991662, 124994992; prostaglandin-H2 D-isomerase / glutathione transferase: Hpgds; glutathione S-transferase kappa 1: Gstk1; glutathione S-transferase P: Gstp1.
Aflatoxin B1 => Aflatoxin M1. Aflatoxin B1 + Oxygen + NADPH + H+ <=> Aflatoxin M1 + H2O + NADP+ (R09405, EC 1.14.14.1). Catalysed by cytochrome P450 family 1 subfamily A2: 124977052.
Aflatoxin B1 => Aflatoxin B1-endo-8,9-epoxide. Aflatoxin B1 + Oxygen + NADPH + H+ <=> Aflatoxin B1-endo-8,9-epoxide + H2O + NADP+ (R09407, EC 1.14.14.1). Catalysed by cytochrome P450 family 1 subfamily A2: 124977052.
Aflatoxin B1 => Aflatoxin B1-exo-8,9-epoxide. Aflatoxin B1 + Oxygen + NADPH + H+ <=> Aflatoxin B1-exo-8,9-epoxide + H2O + NADP+ (R09408, EC 1.14.14.1). Catalysed by cytochrome P450 family 1 subfamily A2: 124977052.
Aflatoxin B1-exo-8,9-epoxide => Aflatoxin B1exo-8,9-epoxide-GSH. Aflatoxin B1-exo-8,9-epoxide + Glutathione <=> Aflatoxin B1exo-8,9-epoxide-GSH (R09409, EC 2.5.1.18). Catalysed by glutathione S-transferase: 124959946, Mgst3, 124968900, Mgst1, Gstm3, 124985125, Gsto1, 124988839, 124988855, 124988863, 124988873, 124988903, 124989026, 124989027, 124989538, 124989702, 124990142, 124991125, 124991622, 124991662, 124994992; prostaglandin-H2 D-isomerase / glutathione transferase: Hpgds; glutathione S-transferase kappa 1: Gstk1; glutathione S-transferase P: Gstp1.
Aflatoxin B1-exo-8,9-epoxide => Aflatoxin B1 diol. Aflatoxin B1-exo-8,9-epoxide + H2O <=> Aflatoxin B1 diol (R09410, EC 3.3.2.9). Catalysed by microsomal epoxide hydrolase: Ephx1.
Aflatoxin B1 dialdehyde <=> 1,2,3,4-Tetrahydro-alpha,7-dihydroxy-beta-(hydroxymethyl)-9-methoxy-3,4-dioxocyclopenta[c][1]benzopyran-6-propanal (R09412). Catalysed by aflatoxin B1 aldehyde reductase: 124966302.
1,2,3,4-Tetrahydro-alpha,7-dihydroxy-beta-(hydroxymethyl)-9-methoxy-3,4-dioxocyclopenta[c][1]benzopyran-6-propanal <=> 6-[2,3-Dihydroxy-1-(hydroxymethyl)propyl]-1,2-dihydro-7-hydroxy-9-methoxy-cyclopenta[c][1]benzopyran-3,4-dione (R09414). Catalysed by aflatoxin B1 aldehyde reductase: 124966302.
Aflatoxin B1 dialdehyde <=> alpha-(1,2-Dihydroxyethyl)-1,2,3,4-tetrahydro-7-hydroxy-9-methoxy-3,4-dioxocyclopenta[c][1]benzopyran-6-acetaldehyde (R09413). Catalysed by aflatoxin B1 aldehyde reductase: 124966302.
alpha-(1,2-Dihydroxyethyl)-1,2,3,4-tetrahydro-7-hydroxy-9-methoxy-3,4-dioxocyclopenta[c][1]benzopyran-6-acetaldehyde <=> 6-[2,3-Dihydroxy-1-(hydroxymethyl)propyl]-1,2-dihydro-7-hydroxy-9-methoxy-cyclopenta[c][1]benzopyran-3,4-dione (R09415). Catalysed by aflatoxin B1 aldehyde reductase: 124966302.
7,12-Dimethylbenz[a]anthracene => 1a,11b-Dihydro-4,9-dimethylbenz[a]anthra[3,4-b]oxirene. 7,12-Dimethylbenz[a]anthracene + Oxygen + NADPH + H+ <=> 1a,11b-Dihydro-4,9-dimethylbenz[a]anthra[3,4-b]oxirene + H2O + NADP+ (R09416, EC 1.14.14.1). Catalysed by cytochrome P450 family 1 subfamily B1: 124962692.
1a,11b-Dihydro-4,9-dimethylbenz[a]anthra[3,4-b]oxirene => trans-3,4-Dihydro-3,4-dihydroxy-7,12-dimethylbenz[a]anthracene. 1a,11b-Dihydro-4,9-dimethylbenz[a]anthra[3,4-b]oxirene + H2O <=> trans-3,4-Dihydro-3,4-dihydroxy-7,12-dimethylbenz[a]anthracene (R09417, EC 3.3.2.9). Catalysed by microsomal epoxide hydrolase: Ephx1.
trans-3,4-Dihydro-3,4-dihydroxy-7,12-dimethylbenz[a]anthracene => (1aalpha,2beta,3alpha,11calpha)-1a,2,3,11c-Tetrahydro-6,11-dimethylbenzo[6,7]phenanthro[3,4-b]oxirene-2,3-diol. trans-3,4-Dihydro-3,4-dihydroxy-7,12-dimethylbenz[a]anthracene + Oxygen + NADPH + H+ <=> (1aalpha,2beta,3alpha,11calpha)-1a,2,3,11c-Tetrahydro-6,11-dimethylbenzo[6,7]phenanthro[3,4-b]oxirene-2,3-diol + H2O + NADP+ (R09418, EC 1.14.14.1). Catalysed by cytochrome P450 family 1 subfamily A1: 124977051; cytochrome P450 family 1 subfamily B1: 124962692.
4-(N-Nitrosomethylamino)-1-(3-pyridyl)-1-butanone => 4-(Methylnitrosamino)-1-(3-pyridyl)-1-butanol. 4-(N-Nitrosomethylamino)-1-(3-pyridyl)-1-butanone + NADPH + H+ <=> 4-(Methylnitrosamino)-1-(3-pyridyl)-1-butanol + NADP+ (R09420, EC 1.1.1.146, 1.1.1.184). Catalysed by carbonyl reductase 1: 124983414, 124992909; carbonyl reductase 3: 124992953; corticosteroid 11-beta-dehydrogenase isozyme 1: Hsd11b1 (124962037), Hsd11b1l (124968401).
Links 4-(Methylnitrosamino)-1-(3-pyridyl)-1-butanol and 4-(Methylnitrosamino)-1-(3-pyridyl)-1-butanol glucuronide. 4-(Methylnitrosamino)-1-(3-pyridyl)-1-butanol + UDP-glucuronate <=> 4-(Methylnitrosamino)-1-(3-pyridyl)-1-butanol glucuronide + UDP (R09426, EC 2.4.1.17). Catalysed by glucuronosyltransferase: 124979551, 124979722, 124979723, 124979724, 124980284, 124980343, 124981344, 124981346, 124981351, 124994473, 124994571, 124994574, 124994603, 124994803, 124994935.
Links 4-(Methylnitrosamino)-1-(3-pyridyl)-1-butanol and NNAL-N-glucuronide. 4-(Methylnitrosamino)-1-(3-pyridyl)-1-butanol + UDP-glucuronate <=> NNAL-N-glucuronide + UDP (R09427, EC 2.4.1.17). Catalysed by glucuronosyltransferase: 124979551, 124979722, 124979723, 124979724, 124980284, 124980343, 124981344, 124981346, 124981351, 124994473, 124994571, 124994574, 124994603, 124994803, 124994935.
4-(N-Nitrosomethylamino)-1-(3-pyridyl)-1-butanone => 4-[(Hydroxymethyl)nitrosoamino]-1-(3-pyridinyl)-1-butanone. 4-(N-Nitrosomethylamino)-1-(3-pyridyl)-1-butanone + Oxygen + NADPH + H+ <=> 4-[(Hydroxymethyl)nitrosoamino]-1-(3-pyridinyl)-1-butanone + H2O + NADP+ (R09421, EC 1.14.14.-). Catalysed by cytochrome P450 family 2 subfamily E1: 124974930.
4-(N-Nitrosomethylamino)-1-(3-pyridyl)-1-butanone => 4-Hydroxy-4-(methylnitrosoamino)-1-(3-pyridinyl)-1-butanone. 4-(N-Nitrosomethylamino)-1-(3-pyridyl)-1-butanone + Oxygen + NADPH + H+ <=> 4-Hydroxy-4-(methylnitrosoamino)-1-(3-pyridinyl)-1-butanone + H2O + NADP+ (R09423, EC 1.14.14.1). Catalysed by cytochrome P450 family 1 subfamily A1: 124977051.
7-Hydroxymethyl-12-methylbenz[a]anthracene => 7-Hydroxymethyl-12-methylbenz[a]anthracene sulfate. 7-Hydroxymethyl-12-methylbenz[a]anthracene + 3'-Phosphoadenylyl sulfate <=> 7-Hydroxymethyl-12-methylbenz[a]anthracene sulfate + Adenosine 3',5'-bisphosphate (R09444, EC 2.8.2.14). Catalysed by bile-salt sulfotransferase: 124974873, 124974875, 124974876, 124974882, 124974883, 124974884, 124974887.
7,12-Dimethylbenz[a]anthracene => 7,12-Dimethylbenz[a]anthracene 5,6-oxide. 7,12-Dimethylbenz[a]anthracene + Oxygen + NADPH + H+ <=> 7,12-Dimethylbenz[a]anthracene 5,6-oxide + H2O + NADP+ (R09442, EC 1.14.14.1). Catalysed by cytochrome P450 family 1 subfamily A1: 124977051; cytochrome P450 family 1 subfamily B1: 124962692.
7,12-Dimethylbenz[a]anthracene 5,6-oxide => trans-5,6-Dihydro-5,6-dihydroxy-7,12-dimethylbenz[a]anthracene. 7,12-Dimethylbenz[a]anthracene 5,6-oxide + H2O <=> trans-5,6-Dihydro-5,6-dihydroxy-7,12-dimethylbenz[a]anthracene (R09443, EC 3.3.2.9). Catalysed by microsomal epoxide hydrolase: Ephx1.

This pathway is Metabolism of xenobiotics by cytochrome P450 - Sciurus carolinensis (gray squirrel).
KEGG pathway ncar00980
Class: Metabolism > Xenobiotics biodegradation and metabolism
